Heme O biosynthesis in Evansella caseinilytica

Class: Porphyrin-containing compound metabolism. Proteins placed by automatic annotation (unreviewed entries).

Sub-pathway: heme O from protoheme
Step 1 of 1: heme o synthase (EC 2.5.1.141). Genes: ctaB (SAMN05421736_103268, A0A1H3MLN8), ctaB (SAMN05421736_103342, A0A1H3MU68)
  heme b + (2E,6E)-farnesyl diphosphate + H2O = Fe(II)-heme o + diphosphate [RHEA:28070]
